Protein biosynthesis > ribosome biogenesis > large ribosomal subunit (LSU) > LSU proteome > component eL34
Cucumis sativus, MapMan bin assignment (MapMan store resource 536)

Identifier: 17.1.2.1.37
Parent bin: Protein biosynthesis > ribosome biogenesis > large ribosomal subunit (LSU) > LSU proteome

Genes assigned to this bin (3):
- csav3_1g002290
- csav3_1g002460
- csav3_2g019790
